Riboflavin/FAD biosynthesis in Salaquimonas pukyongi RR3-28

Genome GCF_001953055.1 (Alphaproteobacteria); 6 of 12 orthologous groups present.

- ArfB, 2-amino-5-formylamino-6-ribosylaminopyrimidin-4-one 5'-monophosphate deformylase (COG1402; EC 3.5.1.102): BVL55_RS11320 (WP_156892525.1, 232 aa), BVL55_RS13820 (WP_075997394.1, 274 aa)
- RibD1, Diaminohydroxyphosphoribosylaminopyrimidine deaminase (COG0117; EC 3.5.4.26): BVL55_RS05610 (WP_205410847.1, 397 aa)
- RibD2, 5-amino-6-(5-phosphoribosylamino)uracil reductase (COG1985; EC 1.1.1.193): BVL55_RS05610 (WP_205410847.1, 397 aa)
- RibE, 6,7-dimethyl-8-ribityllumazine synthase (COG0054; EC 2.5.1.78): BVL55_RS05625 (WP_075996086.1, 152 aa)
- RibC, Riboflavin synthase (COG0307; EC 2.5.1.9): BVL55_RS05615 (WP_075996084.1, 202 aa)
- RibF1, FAD synthase (COG0196; EC 2.7.7.2): BVL55_RS03105 (WP_075995686.1, 323 aa)
Not found in this genome: ribA (COG0807), gch3 (COG2429), RibB (COG0108), RibCA (COG1731), RifK (COG1339), RibL (COG0615)
